Organism: Punica granatum
Source: MapMan bin assignment (PLAZA 5.0)

Genes assigned to this bin (2):
- PGR102G0475
- PGR102G2673

MapMan bin: RNA processing > RNA surveillance > mRNA deadenylation-dependent decay > mRNA decapping complex > regulatory component DCP5
Identifier: 16.4.2.2.3
Parent bin: RNA processing > RNA surveillance > mRNA deadenylation-dependent decay > mRNA decapping complex
